Protein modification > phosphorylation > CMGC protein kinase superfamily > CDK protein kinase families > protein kinase (CDKF/CDK20)
Zostera marina, MapMan bin assignment (PLAZA 5.0)

Identifier: 18.4.3.1.6
Parent bin: Protein modification > phosphorylation > CMGC protein kinase superfamily > CDK protein kinase families

Genes assigned to this bin (1):
- Zosma05g25230
